# Endocytosis - Larus michahellis (yellow-legged gull)
KEGG pathway lmic04144
Organism: Larus michahellis (yellow-legged gull) (Eukaryotes > Animals > Birds > other Neoaves)
The steps and any description are KEGG's general ones. This genome's genes are matched to them by orthology.
Only part of this genome's gene assignments is listed here.
Class: Cellular Processes > Transport and catabolism

Interactions and regulation (reference wiring, genes placed by orthology):
  Key: -> activation, -| inhibition, => induced expression, =| repressed expression, --- binding, -+- dissociation, ..> indirect effect, -/- lost interaction, ... state change.
  TGFBR1/TGFBR2/141746859 [TGFBR2] phosphorylates SMAD2/SMAD3
  the complex of SH3KBP1 + SH3GL1 group (SH3GL1, SH3GL2, SH3GL3, SH3GLB1, SH3GLB2) + CBL/CBLB --- EGFR group (EGFR, PDGFRA, FGFR2, FGFR3, FGFR4, IGF1R)
  the complex of EPN2/EPN3 + EPS15L1/EPS15 --- EGFR group
  the complex of CLTA group (CLTA, CLTB, CLTC, 141750840 [CLTC]) + AP2A2 group (AP2A2, AP2B1, AP2M1, AP2S1) --- 141734924 [EHD2]
  CBL group (CBL, CBLB, NEDD4, NEDD4L, MDM2, TRAF6, RNF41, ITCH, SMURF1, SMURF2, WWP1) ubiquitinates EGFR group
  The complex of GRK1 group (GRK1, GRK7, GRK2, GRK3, GRK4, GRK5, GRK6, 141733402 [GRK4_5_6]) + ARRB1 phosphorylates CXCR4/141738967 [CCR5]/141746512 [CXCR2]
  RHOA --- IL2RB/IL2RG/141737672 [IL2RA]
  SRC phosphorylates CAV1/CAV2/CAV3
  RAB11FIP1/RAB11FIP5/RAB11FIP2 --- RAB11A/RAB11B/141734473 [RAB11A]
  EHD3 --- RBSN
  RBSN --- RAB4A
  RAB4A --- RUFY2/RUFY1
  VPS45 --- RBSN
  CHMP5 --- VPS4B/VPS4A
  VPS4B/VPS4A --- VTA1
  CHMP7 --- CHMP4B/CHMP4C
  CHMP4B/CHMP4C --- PDCD6IP
  CHMP1A/CHMP1B --- the complex of VPS4B/VPS4A + VTA1; CHMP2B
  HGS --- STAM/STAM2
  MVB12B --- PDCD6IP

Genes:
  PIP5K1C (141734381): (RefSeq) phosphatidylinositol 4-phosphate 5-kinase type-1 gamma isoform X1 [K00889; EC 2.7.1.68]
  PIP5K1B (141736375): (RefSeq) phosphatidylinositol 4-phosphate 5-kinase type-1 beta isoform X1 [K00889; EC 2.7.1.68]
  GRK1 (141737222): rhodopsin kinase [K00909; EC 2.7.11.14]
  GRK7 (141745276): rhodopsin kinase [K00909; EC 2.7.11.14]
  GRK2 (141742903): beta-adrenergic-receptor kinase [K00910; EC 2.7.11.15]
  GRK3 (141750642): beta-adrenergic-receptor kinase [K00910; EC 2.7.11.15]
  PLD1 (141744315): (RefSeq) phospholipase D1 isoform X1 [K01115; EC 3.1.4.4]
  DNM3 (141747438): (RefSeq) dynamin-3 isoform X1 [K01528; EC 3.6.5.5]
  DNM1 (141751794): (RefSeq) dynamin-1 isoform X1 [K01528; EC 3.6.5.5]
  HRAS (141742684): (RefSeq) GTPase HRas [K02833]
  TRAF6 (141742325): (RefSeq) TNF receptor-associated factor 6 [K03175; EC 2.3.2.27]
  HSPA8 (141732374): (RefSeq) heat shock cognate 71 kDa protein [K03283]
  141738967: C-C chemokine receptor type 5-like [K04180]
  CXCR4 (141746773): C-X-C chemokine receptor type 4 [K04189]
  PARD3 (141738649): partitioning defective protein 3 [K04237]
  EGFR (141739079): epidermal growth factor receptor [K04361; EC 2.7.10.1]
  PDGFRA (141743573): platelet-derived growth factor receptor alpha [K04363; EC 2.7.10.1]
  TGFBR2 (141738919): TGF-beta receptor type-2 [K04388; EC 2.7.11.30]
  141746859: TGF-beta receptor type-2 [K04388; EC 2.7.11.30]
  CDC42 (141732154): (RefSeq) cell division control protein 42 homolog isoform X1 [K04393]
  ARRB1 (141737484): (RefSeq) beta-arrestin-1 [K04439]
  SMAD2 (141735943): mothers against decapentaplegic homolog 2 [K04500]
  RHOA (141749308): (RefSeq) transforming protein RhoA [K04513]
  CLTA (141736314): (RefSeq) clathrin light chain A isoform X1 [K04644]
  CLTB (141749802): (RefSeq) clathrin light chain B isoform X1 [K04645]
  CLTC (141746209): (RefSeq) clathrin heavy chain 1 isoform X1 [K04646]
  141750840: clathrin heavy chain 2-like isoform X1 [K04646]
  TGFBR1 (141739103): TGF-beta receptor type-1 [K04674; EC 2.7.11.30]
  SMURF1 (141747301): (RefSeq) E3 ubiquitin-protein ligase SMURF1 isoform X1 [K04678; EC 2.3.2.26]
  SMURF2 (141751092): (RefSeq) E3 ubiquitin-protein ligase SMURF2 isoform X1 [K04678; EC 2.3.2.26]
  ZFYVE16 (141736604): MAD, mothers against decapentaplegic interacting protein [K04679]
  ZFYVE9 (141747932): MAD, mothers against decapentaplegic interacting protein [K04679]
  STAM (141738718): (RefSeq) signal transducing adapter molecule 1 [K04705]
  STAM2 (141746362): (RefSeq) signal transducing adapter molecule 2 [K04705]
  CBL (141732349): (RefSeq) E3 ubiquitin-protein ligase CBL [K04707; EC 2.3.2.27]
  141746512: C-X-C chemokine receptor type 2 [K05050]
  141737672: interleukin 2 receptor alpha [K05068]
  IL2RB (141737761): interleukin 2 receptor beta [K05069]
  IL2RG (141748384): interleukin 2 receptor gamma [K05070]
  IGF1R (141748684): insulin-like growth factor 1 receptor [K05087; EC 2.7.10.1]
  FGFR2 (141744546): fibroblast growth factor receptor 2 [K05093; EC 2.7.10.1]
  FGFR3 (141743376): fibroblast growth factor receptor 3 [K05094; EC 2.7.10.1]
  FGFR4 (141749932): fibroblast growth factor receptor 4 [K05095; EC 2.7.10.1]
  ITCH (141750368): (RefSeq) E3 ubiquitin-protein ligase Itchy homolog isoform X1 [K05632; EC 2.3.2.26]
  WWP1 (141739663): (RefSeq) NEDD4-like E3 ubiquitin-protein ligase WWP1 isoform X1 [K05633; EC 2.3.2.26]
  SRC (141750243): (RefSeq) proto-oncogene tyrosine-protein kinase Src isoform X1 [K05704; EC 2.7.10.2]
  GIT1 (141746002): (RefSeq) ARF GTPase-activating protein GIT1 isoform X1 [K05737]
  ARPC5 (141747692): (RefSeq) actin-related protein 2/3 complex subunit 5 [K05754]
  ARPC5L (141751659): (RefSeq) actin-related protein 2/3 complex subunit 5-like protein [K05754]
  ARPC3 (141750891): (RefSeq) actin-related protein 2/3 complex subunit 3 [K05756]
  ARPC1A (141747521): (RefSeq) actin-related protein 2/3 complex subunit 1A [K05757]
  ARPC1B (141747940): (RefSeq) actin-related protein 2/3 complex subunit 1B [K05757]
  ARPC2 (141746086): (RefSeq) actin-related protein 2/3 complex subunit 2 [K05758]
  PRKCI (141744902): atypical protein kinase C iota type [K06069; EC 2.7.11.13]
  PARD6G (141739366): partitioning defective protein 6 [K06093]
  PARD6A (141742049): partitioning defective protein 6 [K06093]
  PARD6B (141750383): partitioning defective protein 6 [K06093]
  CAV1 (141749414): (RefSeq) caveolin-1 isoform X1 [K06278]
  TFRC (141744579): transferrin receptor [K06503]
  IGF2R (141740872): insulin-like growth factor 2 receptor [K06564]
  MDM2 (141737833): (RefSeq) E3 ubiquitin-protein ligase Mdm2 isoform X1 [K06643; EC 2.3.2.27]
  RAB35 (141750722): (RefSeq) ras-related protein Rab-35 [K07876]
  RAB4A (141740816): (RefSeq) ras-related protein Rab-4A isoform X1 [K07879]
  RAB5A (141738896): (RefSeq) ras-related protein Rab-5A [K07887]
  RAB5B (141734056): (RefSeq) ras-related protein Rab-5B [K07888]
  RAB5C (141732508): (RefSeq) ras-related protein Rab-5C [K07889]
  RAB31 (141739425): (RefSeq) ras-related protein Rab-31 isoform X1 [K07891]
  RAB22A (141750508): (RefSeq) ras-related protein Rab-22A isoform X1 [K07891]
  RAB7A (141749315): (RefSeq) ras-related protein Rab-7a [K07897; EC 3.6.5.2]
  RAB8A (141734182): (RefSeq) ras-related protein Rab-8A [K07901]
  RAB10 (141741478): (RefSeq) ras-related protein Rab-10 [K07903]
  141734473: ras-related protein Rab-11A-like [K07904]
  RAB11A (141748268): (RefSeq) ras-related protein Rab-11A [K07904]
  RAB11B (141734374): (RefSeq) ras-related protein Rab-11B [K07905]
  ARF1 (141738557): (RefSeq) ADP-ribosylation factor 1 [K07937]
  ARF3 (141733991): (RefSeq) ADP-ribosylation factor 3 [K07938]
  ARF4 (141749179): (RefSeq) ADP-ribosylation factor 4 [K07939]
  ARF5 (141738038): (RefSeq) ADP-ribosylation factor 5 [K07940]
  ARF6 (141742104): (RefSeq) ADP-ribosylation factor 6 [K07941]
  141733402: G protein-coupled receptor kinase [K08291; EC 2.7.11.16]
  GRK4 (141743399): G protein-coupled receptor kinase [K08291; EC 2.7.11.16]
  GRK5 (141744357): G protein-coupled receptor kinase [K08291; EC 2.7.11.16]
  GRK6 (141749724): G protein-coupled receptor kinase [K08291; EC 2.7.11.16]
  DNAJC6 (141747700): (RefSeq) auxilin isoform X1 [K09526]
  PML (141748604): E3 SUMO-protein ligase PML [K10054; EC 2.3.2.-]
  CAPZA1 (141733789): (RefSeq) F-actin-capping protein subunit alpha-1 [K10364]
  CAPZA3 (141737593): (RefSeq) LOW QUALITY PROTEIN: F-actin-capping protein subunit alpha-3 [K10364]
  CAPZA2 (141749264): (RefSeq) F-actin-capping protein subunit alpha-2 isoform X1 [K10364]
  CAPZB (141732033): (RefSeq) F-actin-capping protein subunit beta isoform X1 [K10365]
  KIF5B (141738653): (RefSeq) kinesin-1 heavy chain isoform X1 [K10396; EC 5.6.1.3]
  KIF5C (141746114): (RefSeq) kinesin heavy chain [K10396; EC 5.6.1.3]
  NEDD4 (141748790): (RefSeq) E3 ubiquitin-protein ligase NEDD4 isoform X1 [K10591; EC 2.3.2.26]
  SH3GL1 (141734250): (RefSeq) endophilin-A2 isoform X1 [K11247]
  SH3GL2 (141736318): (RefSeq) endophilin-A1 [K11247]
  SH3GL3 (141748558): (RefSeq) endophilin-A3 isoform X1 [K11247]
  SH3GLB1 (141747969): (RefSeq) endophilin-B1 isoform X1 [K11248]
  AP2A2 (141742700): (RefSeq) AP-2 complex subunit alpha-2 isoform X1 [K11824]
  AP2B1 (141746046): (RefSeq) AP-2 complex subunit beta isoform X1 [K11825]
  AP2M1 (141744764): (RefSeq) AP-2 complex subunit mu [K11826]
  AP2S1 (141734972): (RefSeq) AP-2 complex subunit sigma [K11827]
  USP8 (141748205): (RefSeq) ubiquitin carboxyl-terminal hydrolase 8 isoform X1 [K11839; EC 3.4.19.12]
  STAMBP (141733289): (RefSeq) STAM-binding protein [K11866; EC 3.4.19.12]
  RNF41 (141734037): (RefSeq) E3 ubiquitin-protein ligase NRDP1 isoform X1 [K11981; EC 2.3.2.27]
  HGS (141751055): (RefSeq) hepatocyte growth factor-regulated tyrosine kinase substrate isoform X1 [K12182]
  TSG101 (141742732): (RefSeq) tumor susceptibility gene 101 protein isoform X1 [K12183]
  VPS28 (141739902): (RefSeq) vacuolar protein sorting-associated protein 28 homolog [K12184]
  141737136: vacuolar protein sorting-associated protein 37D-like isoform X1 [K12185]
  VPS37C (141742948): (RefSeq) vacuolar protein sorting-associated protein 37C isoform X1 [K12185]
  VPS37A (141743600): (RefSeq) vacuolar protein sorting-associated protein 37A [K12185]
  VPS37D (141746033): (RefSeq) vacuolar protein sorting-associated protein 37D [K12185]
  VPS37B (141750630): (RefSeq) vacuolar protein sorting-associated protein 37B [K12185]
  MVB12B (141751458): (RefSeq) multivesicular body subunit 12B isoform X1 [K12186]
  SNF8 (141732753): (RefSeq) vacuolar-sorting protein SNF8 [K12188]
  VPS25 (141732817): (RefSeq) vacuolar protein-sorting-associated protein 25 [K12189]
  VPS36 (141734605): (RefSeq) vacuolar protein-sorting-associated protein 36 [K12190]
  CHMP2B (141747963): (RefSeq) charged multivesicular body protein 2b [K12192]
  CHMP4B (141750239): (RefSeq) charged multivesicular body protein 4b [K12194]
  CHMP6 (141751203): (RefSeq) charged multivesicular body protein 6 [K12195]
  VPS4B (141739243): (RefSeq) vacuolar protein sorting-associated protein 4B isoform X1 [K12196]
  VPS4A (141741695): (RefSeq) vacuolar protein sorting-associated protein 4A [K12196]
  CHMP1A (141741716): (RefSeq) charged multivesicular body protein 1a [K12197]
  CHMP1B (141748416): (RefSeq) charged multivesicular body protein 1b [K12197]
  CHMP5 (141739328): (RefSeq) charged multivesicular body protein 5 [K12198]
  VTA1 (141740955): (RefSeq) vacuolar protein sorting-associated protein VTA1 homolog isoform X1 [K12199]
  PDCD6IP (141739004): (RefSeq) programmed cell death 6-interacting protein isoform X1 [K12200]
  141734924: LOW QUALITY PROTEIN: EH domain-containing protein 2-like [K12469]
  SH3KBP1 (141750364): (RefSeq) SH3 domain-containing kinase-binding protein 1 isoform X1 [K12470]
  EPN2 (141747987): (RefSeq) epsin-2 isoform X1 [K12471]
  EPN3 (141751322): (RefSeq) epsin-3 isoform X1 [K12471]
  EPS15L1 (141734356): (RefSeq) epidermal growth factor receptor substrate 15-like 1 isoform X1 [K12472]
  EPS15 (141747040): (RefSeq) epidermal growth factor receptor substrate 15 isoform X1 [K12472]
  141741507: low density lipoprotein receptor adapter protein 1-like isoform X1 [K12474]
  141735536: disabled homolog 2-like isoform X1 [K12475]
  DAB2 (141736153): (RefSeq) disabled homolog 2 isoform X1 [K12475]
  EHD3 (141740365): (RefSeq) EH domain-containing protein 3 [K12476]
  EHD4 (141742416): (RefSeq) EH domain-containing protein 4 [K12477]
  EEA1 (141738855): (RefSeq) early endosome antigen 1 isoform X1 [K12478]
  VPS45 (141734562): (RefSeq) vacuolar protein sorting-associated protein 45 isoform X1 [K12479]
  RABEP1 (141746916): (RefSeq) rab GTPase-binding effector protein 1 isoform X1 [K12480]
  RBSN (141749235): (RefSeq) rabenosyn-5 isoform X1 [K12481]
  RUFY2 (141745216): (RefSeq) RUN and FYVE domain-containing protein 2 isoform X1 [K12482]
  RUFY1 (141749770): (RefSeq) RUN and FYVE domain-containing protein 1 isoform X1 [K12482]
  RAB11FIP1 (141733434): (RefSeq) rab11 family-interacting protein 1 isoform X1 [K12484]
  RAB11FIP5 (141743308): (RefSeq) rab11 family-interacting protein 5 isoform X1 [K12484]
  RAB11FIP2 (141744782): (RefSeq) rab11 family-interacting protein 2 [K12484]
  RAB11FIP3 (141747570): (RefSeq) rab11 family-interacting protein 3 isoform X1 [K12485]
  RAB11FIP4 (141751117): (RefSeq) rab11 family-interacting protein 4 isoform X1 [K12485]
  SMAP2 (141733193): (RefSeq) stromal membrane-associated protein 2 [K12486]
  SMAP1 (141741233): (RefSeq) stromal membrane-associated protein 1 isoform X1 [K12486]
  GIT2 (141750641): (RefSeq) ARF GTPase-activating protein GIT2 isoform X1 [K12487]
  ASAP3 (141732986): (RefSeq) arf-GAP with SH3 domain, ANK repeat and PH domain-containing protein 3 [K12488]
  ASAP1 (141739822): (RefSeq) arf-GAP with SH3 domain, ANK repeat and PH domain-containing protein 1 isoform X1 [K12488]
  ASAP2 (141741321): (RefSeq) arf-GAP with SH3 domain, ANK repeat and PH domain-containing protein 2 isoform X1 [K12488]
  ACAP2 (141745439): (RefSeq) arf-GAP with coiled-coil, ANK repeat and PH domain-containing protein 2 isoform X1 [K12489]
  ACAP3 (141751887): (RefSeq) arf-GAP with coiled-coil, ANK repeat and PH domain-containing protein 3 [K12489]
  ARAP3 (141749869): (RefSeq) arf-GAP with Rho-GAP domain, ANK repeat and PH domain-containing protein 3 isoform X1 [K12490]
  AGAP3 (141738495): (RefSeq) arf-GAP with GTPase, ANK repeat and PH domain-containing protein 3 isoform X1 [K12491]
  AGAP1 (141746780): (RefSeq) arf-GAP with GTPase, ANK repeat and PH domain-containing protein 1 isoform X1 [K12491]
  ARFGAP1 (141750173): (RefSeq) ADP-ribosylation factor GTPase-activating protein 1 isoform X1 [K12492]
  ARFGAP2 (141742364): (RefSeq) ADP-ribosylation factor GTPase-activating protein 2 isoform X1 [K12493]
  ARFGAP3 (141743583): (RefSeq) ADP-ribosylation factor GTPase-activating protein 3 isoform X1 [K12493]
  PSD3 (141736594): (RefSeq) PH and SEC7 domain-containing protein 3 isoform X1 [K12494]
  PSD (141744286): (RefSeq) PH and SEC7 domain-containing protein 1 isoform X1 [K12494]
  PSD2 (141749872): (RefSeq) PH and SEC7 domain-containing protein 2 isoform X1 [K12494]
  IQSEC3 (141742128): (RefSeq) IQ motif and SEC7 domain-containing protein 3 isoform X1 [K12495]
  IQSEC1 (141749529): (RefSeq) IQ motif and SEC7 domain-containing protein 1 isoform X1 [K12495]
  141739058: amphiphysin isoform X1 [K12562]
  BIN1 (141746841): (RefSeq) myc box-dependent-interacting protein 1 isoform X1 [K12562]
  CAV2 (141749496): (RefSeq) caveolin-2 [K12958]
  CAV3 (141749419): (RefSeq) caveolin-3 [K12959]
  NEDD4L (141736575): (RefSeq) E3 ubiquitin-protein ligase NEDD4-like isoform X1 [K13305; EC 2.3.2.26]
  CHMP7 (141733308): (RefSeq) charged multivesicular body protein 7 [K15053]
  ACTR2 (141740466): (RefSeq) actin-related protein 2 isoform X1 [K17260]
  141735451: sorting nexin-2-like isoform X1 [K17917]
  SNX2 (141736014): (RefSeq) sorting nexin-2 [K17917]
  SNX1 (141748500): (RefSeq) sorting nexin-1 isoform X1 [K17917]
  SNX3 (141741098): (RefSeq) sorting nexin-3 isoform X1 [K17918]
  SNX12 (141748745): (RefSeq) sorting nexin-12 [K17918]
  SNX4 (141746429): (RefSeq) sorting nexin-4 [K17919]
  SNX5 (141740326): (RefSeq) sorting nexin-5 [K17920]
  SNX6 (141742558): (RefSeq) sorting nexin-6 isoform X1 [K17920]
  ARAP1 (141737482): (RefSeq) arf-GAP with Rho-GAP domain, ANK repeat and PH domain-containing protein 1 isoform X1 [K18439]
  ARAP2 (141743497): (RefSeq) arf-GAP with Rho-GAP domain, ANK repeat and PH domain-containing protein 2 isoform X1 [K18440]
  141737252: cytohesin-2 isoform X1 [K18441]
  141737256: cytohesin-2 isoform X1 [K18441]
  CYTH4 (141737759): (RefSeq) cytohesin-4 [K18441]
  CYTH3 (141747771): (RefSeq) cytohesin-3 isoform X1 [K18441]
  CYTH1 (141751062): (RefSeq) cytohesin-1 isoform X1 [K18441]
  ARFGEF1 (141739599): (RefSeq) brefeldin A-inhibited guanine nucleotide-exchange protein 1 [K18442]
  ARFGEF2 (141750386): (RefSeq) brefeldin A-inhibited guanine nucleotide-exchange protein 2 [K18442]
  GBF1 (141744285): (RefSeq) Golgi-specific brefeldin A-resistance guanine nucleotide exchange factor 1 isoform X1 [K18443]
  WASHC1 (141742096): (RefSeq) WASH complex subunit 1 isoform X1 [K18461]
  WASHC2C (141744347): (RefSeq) WASH complex subunit 2C isoform X1 [K18462]
  WASHC3 (141741298): (RefSeq) WASH complex subunit 3 isoform X1 [K18463]
  WASHC5 (141739813): (RefSeq) WASH complex subunit 5 [K18464]
  WASHC4 (141741142): (RefSeq) WASH complex subunit 4 [K18465]
  VPS26B (141732415): (RefSeq) vacuolar protein sorting-associated protein 26B [K18466]
  VPS26A (141745495): (RefSeq) vacuolar protein sorting-associated protein 26A isoform X1 [K18466]
  141750675: vacuolar protein sorting-associated protein 29-like [K18467]
  VPS29 (141750957): (RefSeq) vacuolar protein sorting-associated protein 29 [K18467]
  VPS35 (141741890): (RefSeq) vacuolar protein sorting-associated protein 35 [K18468]
  ACTR3B (141738616): (RefSeq) actin-related protein 3B isoform X1 [K18584]
  ACTR3 (141746061): (RefSeq) actin-related protein 3 [K18584]
  PRKCZ (141751958): atypical protein kinase C zeta type [K18952; EC 2.7.11.13]
  SPART (141735044): spartin [K19366]
  SPG21 (141748486): maspardin [K19367]
  ZFYVE27 (141745129): protrudin [K19368]
  WIPF2 (141732796): (RefSeq) WAS/WASL-interacting protein family member 2 [K19475]
  WIPF3 (141738873): (RefSeq) WAS/WASL-interacting protein family member 3 isoform X1 [K19475]
  WIPF1 (141746414): (RefSeq) WAS/WASL-interacting protein family member 1 [K19475]
  IST1 (141741681): vacuolar protein sorting-associated protein IST1 [K19476]
  SH3GLB2 (141751548): (RefSeq) endophilin-B2 isoform X1 [K21269]
  CBLB (141747021): (RefSeq) E3 ubiquitin-protein ligase CBL-B isoform X1 [K22517; EC 2.3.2.27]
  SMAD3 (141748356): mothers against decapentaplegic homolog 3 [K23605]
  WASL (141746190): (RefSeq) actin nucleation-promoting factor WASL isoform X1 [K23612]
  CHMP4C (141739647): (RefSeq) charged multivesicular body protein 4c [K24782]
